# Protein translocation > chloroplast > outer envelope insertion system

Organism: Eucalyptus grandis
Source: MapMan bin assignment (PLAZA 5.0)

Protein translocation > chloroplast > outer envelope insertion system > chaperone (AKR2) (2):
Eucgr.H01461, LOC104419067

Identifier: 23.1.1
Parent bin: Protein translocation > chloroplast
Child terms with annotated genes: Protein translocation > chloroplast > outer envelope insertion system > chaperone (AKR2) (2)
